# Exopolysaccharide biosynthesis - Shewanella acanthi
KEGG pathway sach00543
Organism: Shewanella acanthi (Prokaryotes > Bacteria > other Gammaproteobacteria > Shewanella)
Genes are placed on KEGG's reference pathway by orthology. The organism may not use every step.
Only part of this genome's gene assignments is listed here.
Class: Metabolism > Glycan biosynthesis and metabolism

## Genes
cysE (K0H61_08105): serine O-acetyltransferase [K00640; EC 2.3.1.30]
wecA (K0H61_05870): UDP-GlcNAc:undecaprenyl-phosphate/decaprenyl-phosphate GlcNAc-1-phosphate transferase [K02851; EC 2.7.8.33, 2.7.8.35]
wecA (K0H61_05875): UDP-GlcNAc:undecaprenyl-phosphate/decaprenyl-phosphate GlcNAc-1-phosphate transferase [K02851; EC 2.7.8.33, 2.7.8.35]
